Asparagine biosynthesis in Tatumella citrea DSM 13699

Genome GCF_002163585.1 (Gammaproteobacteria); 1 of 2 orthologous groups present.

- AsnB, Asparagine synthetase B (glutamine-hydrolyzing) (COG0367; EC 6.3.5.4): A7K98_RS06130 (WP_087487756.1, 554 aa)
  L-aspartate + L-glutamine + ATP + H2O = L-asparagine + L-glutamate + AMP + diphosphate + H(+)
Not found in this genome: AsnA (COG2502)
